Phenylalanine, tyrosine and tryptophan biosynthesis - Methylomonas stagni
KEGG pathway msta00400
Organism: Methylomonas stagni (Prokaryotes > Bacteria > other Gammaproteobacteria > Methylomonas)
Genes are placed on KEGG's reference pathway by orthology. The organism may not use every step.
Only part of this genome's gene assignments is listed here.
Class: Metabolism > Amino acid metabolism

Reactions
2-Dehydro-3-deoxy-D-arabino-heptonate 7-phosphate => 3-Dehydroquinate. 2-Dehydro-3-deoxy-D-arabino-heptonate 7-phosphate <=> 3-Dehydroquinate + Orthophosphate (R03083, EC 4.2.3.4). Catalysed by 3-dehydroquinate synthase: aroB (ACP4CD_13725).
Phenylpyruvate <=> L-Phenylalanine. L-Phenylalanine + 2-Oxoglutarate <=> Phenylpyruvate + L-Glutamate (R00694, EC 2.6.1.9). Catalysed by histidinol-phosphate aminotransferase: hisC (ACP4CD_05200), hisC (ACP4CD_15255).
3-(4-Hydroxyphenyl)pyruvate <=> L-Tyrosine. L-Tyrosine + 2-Oxoglutarate <=> 3-(4-Hydroxyphenyl)pyruvate + L-Glutamate (R00734, EC 2.6.1.9). Catalysed by histidinol-phosphate aminotransferase: hisC.
